Organism: Gossypium hirsutum
Source: MapMan bin assignment (PLAZA 5.0)

Genes assigned to this bin (8):
Gohir.A03G042300 Gohir.A05G095500 Gohir.A08G000400 Gohir.A10G219700 Gohir.D03G125300 Gohir.D05G095800 Gohir.D08G011400 Gohir.D10G229200

MapMan bin: Cellular respiration > glycolysis > cytosolic glycolysis > triose-phosphate isomerase
Identifier: 2.1.1.3
Parent bin: Cellular respiration > glycolysis > cytosolic glycolysis
